Isopentenyl diphosphate biosynthesis via mevalonate pathway in Rhynchosporium graminicola

Class: Isoprenoid biosynthesis. Proteins placed by automatic annotation (unreviewed entries).

Sub-pathway: isopentenyl diphosphate from (R)-mevalonate
Step 1 of 3: mevalonate kinase (EC 2.7.1.36). Genes: RCO7_06231 (A0A1E1KWI5)
  (R)-mevalonate + ATP = (R)-5-phosphomevalonate + ADP + H(+) [RHEA:17065]
Step 2 of 3: phosphomevalonate kinase (EC 2.7.4.2). Genes: RCO7_04391 (A0A1E1JS57)
  (R)-5-phosphomevalonate + ATP = (R)-5-diphosphomevalonate + ADP [RHEA:16341]
Step 3 of 3: diphosphomevalonate decarboxylase (EC 4.1.1.33). Genes: RCO7_03315 (A0A1E1L9L4)
  (R)-5-diphosphomevalonate + ATP = isopentenyl diphosphate + ADP + CO2 + phosphate [RHEA:23732]

Not placed at a step:
Other members. Genes: RCO7_10531 (A0A1E1LIT1)
